L-arginine biosynthesis in Spiribacter salinus M19-40

Class: Amino-acid biosynthesis. Proteins placed by automatic annotation (unreviewed entries).

Sub-pathway: N(2)-acetyl-L-ornithine from L-glutamate
Step 1 of 4: amino-acid N-acetyltransferase (EC 2.3.1.1). Genes: argA (SPISAL_08190, R4VMV1)
  L-glutamate + acetyl-CoA = N-acetyl-L-glutamate + CoA + H(+) [RHEA:24292]
Step 1 of 4: amino-acid N-acetyltransferase (EC 2.3.1.1); glutamate N-acetyltransferase (EC 2.3.1.35). Genes: argJ (SPISAL_06780, R4V8Z4)
  L-glutamate + acetyl-CoA = N-acetyl-L-glutamate + CoA + H(+) [RHEA:24292]
  N(2)-acetyl-L-ornithine + L-glutamate = N-acetyl-L-glutamate + L-ornithine [RHEA:15349]
Step 2 of 4: acetylglutamate kinase (EC 2.7.2.8). Genes: argB (SPISAL_01040, R4VI64)
  N-acetyl-L-glutamate + ATP = N-acetyl-L-glutamyl 5-phosphate + ADP [RHEA:14629]
Step 3 of 4: N-acetyl-gamma-glutamyl-phosphate reductase (EC 1.2.1.38). Genes: argC (SPISAL_07685, R4VHH6)
  N-acetyl-L-glutamate 5-semialdehyde + phosphate + NADP(+) = N-acetyl-L-glutamyl 5-phosphate + NADPH + H(+) [RHEA:21588]
Step 4 of 4: acetylornithine transaminase (EC 2.6.1.11). Genes: argD (SPISAL_06590, R4VLS9)
  N(2)-acetyl-L-ornithine + 2-oxoglutarate = N-acetyl-L-glutamate 5-semialdehyde + L-glutamate [RHEA:18049]

Sub-pathway: carbamoyl phosphate from bicarbonate
Step 1 of 1: carbamoyl-phosphate synthase (glutamine-hydrolyzing) (EC 6.3.5.5). Genes: carA (SPISAL_03050, R4V405)
  hydrogencarbonate + L-glutamine + 2 ATP + H2O = carbamoyl phosphate + L-glutamate + 2 ADP + phosphate + 2 H(+) [RHEA:18633]
  L-glutamine + H2O = L-glutamate + NH4(+) [RHEA:15889]
Step 1 of 1: carbamoyl-phosphate synthase (glutamine-hydrolyzing) (EC 6.3.5.5); carbamoyl-phosphate synthase (ammonia) (EC 6.3.4.16). Genes: carB (SPISAL_03055, R4V6Q6)
  hydrogencarbonate + L-glutamine + 2 ATP + H2O = carbamoyl phosphate + L-glutamate + 2 ADP + phosphate + 2 H(+) [RHEA:18633]
  hydrogencarbonate + NH4(+) + 2 ATP = carbamoyl phosphate + 2 ADP + phosphate + 2 H(+) [RHEA:18029]

Sub-pathway: L-arginine from L-ornithine and carbamoyl phosphate
Step 2 of 3: argininosuccinate synthase (EC 6.3.4.5). Genes: argG (SPISAL_02465, R4VLV0)
  L-citrulline + L-aspartate + ATP = 2-(N(omega)-L-arginino)succinate + AMP + diphosphate + H(+) [RHEA:10932]
Step 3 of 3: argininosuccinate lyase (EC 4.3.2.1). Genes: argH (SPISAL_00150, R4VCQ3)
  2-(N(omega)-L-arginino)succinate = fumarate + L-arginine [RHEA:24020]
